Carbohydrate-active enzymes of one genome, by CAZy family (locus or protein name [GenBank protein]).
Glycoside Hydrolases (GH) in 25 proteins; GlycosylTransferases (GT) in 15 proteins; Polysaccharide Lyases (PL) in 4 proteins; Carbohydrate Esterases (CE) in 2 proteins; Carbohydrate-Binding Modules (CBM) in 3 proteins

GH1 (4): NCTC8328_00652 (GmuD) [SQF09380.1]; NCTC8328_01415 (Bgla_2) [SQF10905.1]; NCTC8328_00880 (Bgla_1) [SQF09843.1]; NCTC8328_01643 (LacG) [SQF11302.1]
GH2 (1): NCTC8328_00660 (LacZ) [SQF09393.1]
GH13 (2): NCTC8328_01685 (DexB) [SQF11431.1]; NCTC8328_01784 (DexS) [SQF11573.1]
GH18 (1): NCTC8328_00414 (EndoS) [SQF08934.1]
GH23 (1): NCTC8328_01029 [SQF10173.1]
GH25 (1): NCTC8328_01395 (Amid_2) [SQF10791.1]
GH32 (1): NCTC8328_00412 (ScrB) [SQF08931.1]
GH38 (1): NCTC8328_00648 (MngB) [SQF09373.1]
GH73 (5): NCTC8328_01228 (Mur1.2) [SQF10512.1]; NCTC8328_01229 [SQF10513.1]; NCTC8328_00402 (LytG) [SQF08908.1]; NCTC8328_00633 [SQF09347.1]; NCTC8328_00446 (Amid_1) [SQF09002.1]
GH77 (1): NCTC8328_00902 (MalQ) [SQF09881.1]
GH84 (1): NCTC8328_00651 (HyL) [SQF09378.1]
GH88 (1): NCTC8328_01373 (UgL) [SQF10750.1]
GH125 (1): NCTC8328_00649 [SQF09374.1]
GH170 (1): NCTC8328_00881 [SQF09844.1]
GHnc (2): NCTC8328_00791 [SQF09675.1]; NCTC8328_01867 (IsaA) [SQF11655.1]
GT2 (5): NCTC8328_01286 (HyaD) [SQF10574.1]; NCTC8328_01461 (YfdH) [SQF11006.1]; NCTC8328_01875 (HasA) [SQF11663.1]; NCTC8328_01283 [SQF10566.1]; NCTC8328_01289 (RgpbC) [SQF10580.1]
GT4 (3): NCTC8328_01455 (YwaG) [SQF10996.1]; NCTC8328_01456 [SQF10998.1]; NCTC8328_01290 (RgpaC) [SQF10582.1]
GT28 (1): NCTC8328_00709 (MurG) [SQF09505.1]
GT35 (1): NCTC8328_00903 (GlgP) [SQF09883.1]
GT51 (3): NCTC8328_00541 (Pbp1A) [SQF09176.1]; NCTC8328_01756 (PonA) [SQF11547.1]; NCTC8328_00117 (PbpD) [SQF08303.1]
GT81 (1): NCTC8328_01434 [SQF10935.1]
GT119 (1): NCTC8328_01389 (FtsW) [SQF10779.1]
PL8 (1): NCTC8328_01140 (HylA) [SQF10380.1]
PL12 (1): NCTC8328_01377 [SQF10758.1]
PL16 (2): NCTC8328_00784 [SQF09662.1]; NCTC8328_00395 [SQF08894.1]
CE4 (1): NCTC8328_00846 (DeadD) [SQF09779.1]
CE9 (1): NCTC8328_00507 (NagA) [SQF09111.1]
CBM41+CBM41+CBM48+GH13 (1): NCTC8328_01684 (PulA) [SQF11428.1]
CBM50 (1): NCTC8328_01497 [SQF11085.1]

Together, these records describe Streptococcus pyogenes NCTC8328.